A KEGG organism pathway
Organism: Eurypyga helias (sunbittern) (Eukaryotes > Animals > Birds > other Neoaves)
Derived from the reference map by orthology, which does not show that the pathway is active here.

[Interactions and regulation (reference wiring, genes placed by orthology)]
* 3',5'-Cyclic AMP activates 104506854 [PKA].
* 104506854 [PKA] phosphorylates RAP1A/RAP1B.
* Diacylglycerol activates 104512243 [PRKCA] and 104506854 [PKA].

[Genes]
* 104511013: voltage-dependent L-type calcium channel subunit alpha-1C [K04850]
* CACNA1D (104514234): voltage-dependent L-type calcium channel subunit alpha-1D [K04851]
* 104516403: LOW QUALITY PROTEIN: voltage-dependent R-type calcium channel subunit alpha-1E-like [K04852]
* CACNA1G (104508860): LOW QUALITY PROTEIN: voltage-dependent T-type calcium channel subunit alpha-1G [K04854]
* CACNA1H (104515984): voltage-dependent T-type calcium channel subunit alpha-1H [K04855]
* CACNA1I (104502868): voltage-dependent T-type calcium channel subunit alpha-1I [K04856]
* CACNA2D3 (104511064): voltage-dependent calcium channel subunit alpha-2/delta-3 [K04860]
* 104508892: voltage-dependent calcium channel subunit alpha-2/delta-4-like [K04861]
* CACNB2 (104510372): voltage-dependent L-type calcium channel subunit beta-2 [K04863]
* CACNG1 (104503963): voltage-dependent calcium channel gamma-1 subunit [K04866]
* CACNG2 (104509244): LOW QUALITY PROTEIN: voltage-dependent calcium channel gamma-2 subunit [K04867]
* CACNG3 (104509485): LOW QUALITY PROTEIN: voltage-dependent calcium channel gamma-3 subunit [K04868]
* 104513584: LOW QUALITY PROTEIN: voltage-dependent calcium channel gamma-4 subunit-like [K04869]
* CACNG5 (104503194): voltage-dependent calcium channel gamma-5 subunit [K04870]
* 104506854: cAMP-dependent protein kinase catalytic subunit beta [K04345; EC 2.7.11.11]
* RAP1A (104513138): ras-related protein Rap-1A [K04353]
* RAP1B (104504649): ras-related protein Rap-1b [K07836]
* 104512243: protein kinase [K02677; EC 2.7.11.13]

This pathway is MAPK signaling pathway - Eurypyga helias (sunbittern).
KEGG pathway ehs04010
Class: Environmental Information Processing > Signal transduction

The mitogen-activated protein kinase (MAPK) cascade is a highly conserved module that is involved in various cellular functions, including cell proliferation, differentiation and migration. Mammals express at least four distinctly regulated groups of MAPKs, extracellular signal-related kinases (ERK)-1/2, Jun amino-terminal kinases (JNK1/2/3), p38 proteins (p38alpha/beta/gamma/delta) and ERK5, that are activated by specific MAPKKs: MEK1/2 for ERK1/2, MKK3/6 for the p38, MKK4/7 (JNKK1/2) for the JNKs, and MEK5 for ERK5. Each MAPKK, however, can be activated by more than one MAPKKK, increasing the complexity and diversity of MAPK signalling. Presumably each MAPKKK confers responsiveness to distinct stimuli. For example, activation of ERK1/2 by growth factors depends on the MAPKKK c-Raf, but other MAPKKKs may activate ERK1/2 in response to pro-inflammatory stimuli.
